Organism: Arthrobacter yangruifuii. Proteins placed by automatic annotation (unreviewed entries).

Other members. Genes: pgsA (GD627_14200, A0A5N6MGN1), GD627_13805 (A0A5N6MGS3)

Pathway: phospholipid metabolism (lipid metabolism) in Arthrobacter yangruifuii.
